Drug metabolism - other enzymes in Acinetobacter bereziniae
Subsystem of 106648.100 (emmamglass/ProbioticsAndWomensHealth), a genome-scale metabolic model of Acinetobacter bereziniae. It holds 6 reactions and 10 genes.
The model file names no subsystems; reactions are grouped by the subsystem or pathway that their identifiers have in BiGG, VMH, KEGG or MetaCyc, so a group may be only a fragment of its pathway.
The model names genes by KEGG entries, such as brr:C1N80_08300. These are probably homologs, not this organism's own genes.

1. ATP:5-fluorouridine 5'-phosphotransferase (rxn11760_c), EC 2.7.1.48
   5-Fluorouridine + ATP ⇌ 5-Fluorouridine monophosphate + ADP + H+  (cytosol)
   Genes: brr:C1N80_08300

2. 6-Methylthiopurine 5'-Monophosphate Ribonucleotide:Diphosphate Phospho-D-Ribosyltransferase (rxn11766_c), EC 2.4.2.8
   6-Methylmercaptopurine + PRPP ⇌ 6-Methylthioinosine-5'-monophosphate + PPi + H+  (cytosol)
   Genes: aber:BSR55_21330

3. 6-Thioinosine 5'-Monophosphate:Diphosphate Phospho-D-Ribosyltransferase (rxn11765_c), EC 2.4.2.8
   Mercaptopurine + PRPP ⇌ 6-Thioinosine 5'-monophosphate + PPi + H+  (cytosol)
   Genes: aber:BSR55_21330

4. 6-thioinosine 5'-monophosphate:NAD+ oxidoreductase (rxn11768_c), EC 1.1.1.205
   6-Thioinosine 5'-monophosphate + H2O + NAD ⇌ 6-Thioxanthine 5'-monophosphate + NADH + H+  (cytosol)
   Genes: eol:Emtol_1700 or mol:YLM1_0624 or aber:BSR55_20300 or pyc:TQ32_00875

5. 6-Thioxanthine 5'-Monophosphate:L-Glutamine Amido-Ligase (Amp-Forming) (rxn11772_c), EC 6.3.5.2
   H2O + ATP + L-Glutamine + 6-Thioxanthine 5'-monophosphate ⇌ 6-Thioguanosine monophosphate + PPi + AMP + L-Glutamate + 3 H+  (cytosol)
   Genes: oai:OLEAN_C07390 or aber:BSR55_16515 or aber:BSR55_12500 or aber:BSR55_00605

6. 6-Thioguanosine Monophosphate:Diphosphate Phospho-D-Ribosyltransferase (rxn11773_c), EC 2.4.2.8
   Thioguanine + PRPP ⇌ PPi + H+ + 6-Thioguanosine monophosphate  (cytosol)
   Genes: aber:BSR55_21330